Organism: Zea mays
Source: MapMan bin assignment (PLAZA 5.0)

Component ARP4 (1):
LOC100279759

Component YAF9 (1):
LOC100273936

Recruitment factor component SWC4 (1):
- LOC100284452 (DNA methyltransferase 1-associated protein 1)

MapMan bin: Chromatin organisation > nucleosome remodeling > SWR1 chromatin remodeling complex > SWR1/NuA4-complexes shared module
Identifier: 12.4.4.7
Parent bin: Chromatin organisation > nucleosome remodeling > SWR1 chromatin remodeling complex
Child terms with annotated genes: Chromatin organisation > nucleosome remodeling > SWR1 chromatin remodeling complex > SWR1/NuA4-complexes shared module > component ARP4 (1); Chromatin organisation > nucleosome remodeling > SWR1 chromatin remodeling complex > SWR1/NuA4-complexes shared module > component YAF9 (1); Chromatin organisation > nucleosome remodeling > SWR1 chromatin remodeling complex > SWR1/NuA4-complexes shared module > recruitment factor component SWC4 (1)
